Organism: Cardamine hirsuta
Source: MapMan bin assignment (PLAZA 5.0)

Ribonuclease H2 complex (4):
CARHR134300, CARHR227150, CARHR087370, CARHR116600

Flap structure-specific endonuclease (1):
CARHR186910

Ligase (1):
CARHR007940

Auxiliary factor (1):
CARHR008760

MapMan bin: Cell cycle organisation > DNA replication > maturation
Identifier: 13.2.4
Parent bin: Cell cycle organisation > DNA replication
Child terms with annotated genes: Cell cycle organisation > DNA replication > maturation > ribonuclease H2 complex (4); Cell cycle organisation > DNA replication > maturation > flap structure-specific endonuclease (FEN1) (1); Cell cycle organisation > DNA replication > maturation > DNA ligase (LIG1) (1); Cell cycle organisation > DNA replication > maturation > auxiliary factor (JHS1/DNA2) (1)
